Dimethylallyl diphosphate biosynthesis in Fonsecaea nubica

Class: Isoprenoid biosynthesis. Proteins placed by automatic annotation (unreviewed entries).

Sub-pathway: dimethylallyl diphosphate from isopentenyl diphosphate
Step 1 of 1: isopentenyl-diphosphate Delta-isomerase (EC 5.3.3.2). Genes: AYO20_00188 (A0A178DFJ4)
  isopentenyl diphosphate = dimethylallyl diphosphate [RHEA:23284]
